Heme O biosynthesis in Jiella endophytica

Class: Porphyrin-containing compound metabolism. Proteins placed by automatic annotation (unreviewed entries).

Sub-pathway: heme O from protoheme
Step 1 of 1: heme o synthase (EC 2.5.1.141). Genes: ctaB (E3C22_23235, A0A4Y8R972)
  heme b + (2E,6E)-farnesyl diphosphate + H2O = Fe(II)-heme o + diphosphate [RHEA:28070]
